Myo-inositol biosynthesis in Alligator mississippiensis

Class: Polyol metabolism. Proteins placed by automatic annotation (unreviewed entries).

Sub-pathway: myo-inositol from D-glucose 6-phosphate
Step 1 of 2: inositol-3-phosphate synthase (EC 5.5.1.4). Genes: ISYNA1 (Y1Q_0000337, A0A151NU90)
  D-glucose 6-phosphate = 1D-myo-inositol 3-phosphate [RHEA:10716]
Step 2 of 2: inositol-phosphate phosphatase (EC 3.1.3.25). Genes: IMPA2 (Y1Q_0007907, A0A151NEW3)
  a myo-inositol phosphate + H2O = myo-inositol + phosphate [RHEA:24056]
Step 2 of 2: inositol-phosphate phosphatase (EC 3.1.3.25); D-galactose 1-phosphate phosphatase (EC 3.1.3.94). Genes: IMPA1 (Y1Q_0003705, A0A151MN03)
  a myo-inositol phosphate + H2O = myo-inositol + phosphate [RHEA:24056]
  1D-myo-inositol 1-phosphate + H2O = myo-inositol + phosphate [RHEA:27670]
  1D-myo-inositol 4-phosphate + H2O = myo-inositol + phosphate [RHEA:30735]
  glycerol 2-phosphate + H2O = glycerol + phosphate [RHEA:13105]
  1D-myo-inositol 6-phosphate + H2O = myo-inositol + phosphate [RHEA:44160]
  1D-myo-inositol 2-phosphate + H2O = myo-inositol + phosphate [RHEA:44152]
  alpha-D-glucose 1-phosphate + H2O = D-glucose + phosphate [RHEA:19933]
  1D-myo-inositol 3-phosphate + H2O = myo-inositol + phosphate [RHEA:30739]
  adenosine 2'-phosphate + H2O = adenosine + phosphate [RHEA:37343]
  alpha-D-galactose 1-phosphate + H2O = D-galactose + phosphate [RHEA:29315]
  1D-myo-inositol 5-phosphate + H2O = myo-inositol + phosphate [RHEA:44156]
  D-glucose 6-phosphate + H2O = D-glucose + phosphate [RHEA:16689]
  scyllo-inositol 1-phosphate + H2O = scyllo-inositol + phosphate [RHEA:82131]
  beta-D-fructose 1-phosphate + H2O = D-fructose + phosphate [RHEA:35603]
